Biosynthesis of secondary metabolites in Tetrapisispora phaffii (part 5 of 7)
Subsystem of ecModel_batch_curated (Yeast-Species-GEMs, ec_Tetrapisispora_phaffii_GEM), a genome-scale metabolic model of Tetrapisispora phaffii. It holds 1084 reactions and 269 genes.

reaction | equation | compartment | EC | gene rule | PMID
proline oxidase (NAD) (No1) | FAD [mitochondrion] + L-proline [mitochondrion] + 0.00015319 prot_G8BR47 [cytoplasm] -> 1-pyrroline-5-carboxylate [mitochondrion] + FADH2 [mitochondrion] | several | - | G8BR47_TETPH | -
protoporphyrinogen oxidase (No1) | 3 oxygen [mitochondrion] + 2 protoporphyrinogen [mitochondrion] + 4.6296e-05 prot_G8BQS2 [cytoplasm] -> 6 H2O [mitochondrion] + 2 protoporphyrin [mitochondrion] | several | - | G8BQS2_TETPH | -
ferrochelatase (No1) | iron(2+) [mitochondrion] + protoporphyrin [mitochondrion] + 0.00092593 prot_G8BZC4 [cytoplasm] -> ferroheme b [mitochondrion] + 2 H+ [mitochondrion] | several | - | G8BZC4_TETPH | -
Heme O synthase (No1) | farnesyl diphosphate [mitochondrion] + ferroheme b [mitochondrion] + H2O [mitochondrion] + 8.4175e-05 prot_G8BSG8 [cytoplasm] -> diphosphate [mitochondrion] + heme o [mitochondrion] | several | - | G8BSG8_TETPH | -
purine-nucleoside phosphorylase (No1) | nicotinamide ribose + phosphate + 4.9603e-06 prot_G8BU17 + 4.9603e-06 prot_G8BTS6 + 4.9603e-06 prot_G8BUI3 -> alpha-D-ribose 1-phosphate(2-) + H+ + nicotinamide | cytoplasm | - | G8BTS6_TETPH and G8BU17_TETPH and G8BUI3_TETPH | -
pyrroline-5-carboxylate reductase (No1) | 1-pyrroline-5-carboxylate + 2 H+ + NADPH + 4.0026e-07 prot_G8BY27 -> L-proline + NADP(+) | cytoplasm | - | G8BY27_TETPH | -
S-adenosyl-L-methionine:3-hexaprenyl-4,5-dihydroxylate O-methyltransferase (No1) | 3-hexaprenyl-4,5-dihydroxybenzoic acid [mitochondrion] + S-adenosyl-L-methionine [mitochondrion] + 3.9683e-05 prot_G8BMM4 [cytoplasm] + 3.9683e-05 prot_G8BQ17 [cytoplasm] + 3.9683e-05 prot_G8BQW1 [cytoplasm] + 3.9683e-05 prot_G8BRK1 [cytoplasm] + 3.9683e-05 prot_G8BTN4 [cytoplasm] + 3.9683e-05 prot_G8BUJ3 [cytoplasm] + 3.9683e-05 prot_G8C171 [cytoplasm] -> 3-hexaprenyl-4-hydroxy-5-methoxybenzoic acid [mitochondrion] + H+ [mitochondrion] + S-adenosyl-L-homocysteine [mitochondrion] | several | - | G8BRK1_TETPH and G8C171_TETPH and G8BQ17_TETPH and G8BUJ3_TETPH and G8BQW1_TETPH and G8BMM4_TETPH and G8BTN4_TETPH | -
tetrahydrofolate aminomethyltransferase (No1) | 5,10-methenyl-THF [mitochondrion] + H2O [mitochondrion] + 3.0899e-07 prot_G8BS75 [cytoplasm] + 3.0899e-07 prot_G8BWF0 [cytoplasm] + 3.0899e-07 prot_G8C0E8 [cytoplasm] -> 5-formyltetrahydrofolic acid [mitochondrion] + H+ [mitochondrion] | several | - | G8C0E8_TETPH and G8BS75_TETPH and G8BWF0_TETPH | -
PS decarboxylase (1-16:0, 2-16:1), mitochondrial membrane (arm) | H+ + phosphatidyl-L-serine (1-16:0, 2-16:1) -> pmet_r_2464 | mitochondrial membrane | - | G8BUC3_TETPH or G8C1U4_TETPH | -
PS decarboxylase (1-16:0, 2-16:1), mitochondrial membrane (No1) | pmet_r_2464 [mitochondrial membrane] + 0.0052083 prot_G8BUC3 [cytoplasm] -> carbon dioxide [mitochondrial membrane] + phosphatidylethanolamine (1-16:0, 2-16:1) [mitochondrial membrane] | several | - | G8BUC3_TETPH | -
PS decarboxylase (1-16:0, 2-16:1), mitochondrial membrane (No2) | pmet_r_2464 [mitochondrial membrane] + 0.0052083 prot_G8C1U4 [cytoplasm] -> carbon dioxide [mitochondrial membrane] + phosphatidylethanolamine (1-16:0, 2-16:1) [mitochondrial membrane] | several | - | G8C1U4_TETPH | -
PS decarboxylase (1-16:1, 2-16:1), mitochondrial membrane (arm) | H+ + phosphatidyl-L-serine (1-16:1, 2-16:1) -> pmet_r_2465 | mitochondrial membrane | - | G8BUC3_TETPH or G8C1U4_TETPH | -
PS decarboxylase (1-16:1, 2-16:1), mitochondrial membrane (No1) | 0.0052083 prot_G8BUC3 [cytoplasm] + pmet_r_2465 [mitochondrial membrane] -> carbon dioxide [mitochondrial membrane] + phosphatidylethanolamine (1-16:1, 2-16:1) [mitochondrial membrane] | several | - | G8BUC3_TETPH | -
PS decarboxylase (1-16:1, 2-16:1), mitochondrial membrane (No2) | 0.0052083 prot_G8C1U4 [cytoplasm] + pmet_r_2465 [mitochondrial membrane] -> carbon dioxide [mitochondrial membrane] + phosphatidylethanolamine (1-16:1, 2-16:1) [mitochondrial membrane] | several | - | G8C1U4_TETPH | -
PS decarboxylase (1-18:0, 2-16:1), mitochondrial membrane (arm) | H+ + phosphatidyl-L-serine (1-18:0, 2-16:1) -> pmet_r_2466 | mitochondrial membrane | - | G8BUC3_TETPH or G8C1U4_TETPH | -
PS decarboxylase (1-18:0, 2-16:1), mitochondrial membrane (No1) | 0.0052083 prot_G8BUC3 [cytoplasm] + pmet_r_2466 [mitochondrial membrane] -> carbon dioxide [mitochondrial membrane] + phosphatidylethanolamine (1-18:0, 2-16:1) [mitochondrial membrane] | several | - | G8BUC3_TETPH | -
PS decarboxylase (1-18:0, 2-16:1), mitochondrial membrane (No2) | 0.0052083 prot_G8C1U4 [cytoplasm] + pmet_r_2466 [mitochondrial membrane] -> carbon dioxide [mitochondrial membrane] + phosphatidylethanolamine (1-18:0, 2-16:1) [mitochondrial membrane] | several | - | G8C1U4_TETPH | -
PS decarboxylase (1-18:1, 2-16:1), mitochondrial membrane (arm) | H+ + phosphatidyl-L-serine (1-18:1, 2-16:1) -> pmet_r_2467 | mitochondrial membrane | - | G8BUC3_TETPH or G8C1U4_TETPH | -
PS decarboxylase (1-18:1, 2-16:1), mitochondrial membrane (No1) | 0.0052083 prot_G8BUC3 [cytoplasm] + pmet_r_2467 [mitochondrial membrane] -> carbon dioxide [mitochondrial membrane] + phosphatidylethanolamine (1-18:1, 2-16:1) [mitochondrial membrane] | several | - | G8BUC3_TETPH | -
PS decarboxylase (1-18:1, 2-16:1), mitochondrial membrane (No2) | 0.0052083 prot_G8C1U4 [cytoplasm] + pmet_r_2467 [mitochondrial membrane] -> carbon dioxide [mitochondrial membrane] + phosphatidylethanolamine (1-18:1, 2-16:1) [mitochondrial membrane] | several | - | G8C1U4_TETPH | -
PS decarboxylase (1-16:0, 2-18:1), mitochondrial membrane (arm) | H+ + phosphatidyl-L-serine (1-16:0, 2-18:1) -> pmet_r_2468 | mitochondrial membrane | - | G8BUC3_TETPH or G8C1U4_TETPH | -
PS decarboxylase (1-16:0, 2-18:1), mitochondrial membrane (No1) | 0.0052083 prot_G8BUC3 [cytoplasm] + pmet_r_2468 [mitochondrial membrane] -> carbon dioxide [mitochondrial membrane] + phosphatidylethanolamine (1-16:0, 2-18:1) [mitochondrial membrane] | several | - | G8BUC3_TETPH | -
PS decarboxylase (1-16:0, 2-18:1), mitochondrial membrane (No2) | 0.0052083 prot_G8C1U4 [cytoplasm] + pmet_r_2468 [mitochondrial membrane] -> carbon dioxide [mitochondrial membrane] + phosphatidylethanolamine (1-16:0, 2-18:1) [mitochondrial membrane] | several | - | G8C1U4_TETPH | -
PS decarboxylase (1-16:1, 2-18:1), mitochondrial membrane (arm) | H+ + phosphatidyl-L-serine (1-16:1, 2-18:1) -> pmet_r_2469 | mitochondrial membrane | - | G8BUC3_TETPH or G8C1U4_TETPH | -
PS decarboxylase (1-16:1, 2-18:1), mitochondrial membrane (No1) | 0.0052083 prot_G8BUC3 [cytoplasm] + pmet_r_2469 [mitochondrial membrane] -> carbon dioxide [mitochondrial membrane] + phosphatidylethanolamine (1-16:1, 2-18:1) [mitochondrial membrane] | several | - | G8BUC3_TETPH | -
PS decarboxylase (1-16:1, 2-18:1), mitochondrial membrane (No2) | 0.0052083 prot_G8C1U4 [cytoplasm] + pmet_r_2469 [mitochondrial membrane] -> carbon dioxide [mitochondrial membrane] + phosphatidylethanolamine (1-16:1, 2-18:1) [mitochondrial membrane] | several | - | G8C1U4_TETPH | -
PS decarboxylase (1-18:0, 2-18:1), mitochondrial membrane (arm) | H+ + phosphatidyl-L-serine (1-18:0, 2-18:1) -> pmet_r_2470 | mitochondrial membrane | - | G8BUC3_TETPH or G8C1U4_TETPH | -
PS decarboxylase (1-18:0, 2-18:1), mitochondrial membrane (No1) | 0.0052083 prot_G8BUC3 [cytoplasm] + pmet_r_2470 [mitochondrial membrane] -> carbon dioxide [mitochondrial membrane] + phosphatidylethanolamine (1-18:0, 2-18:1) [mitochondrial membrane] | several | - | G8BUC3_TETPH | -
PS decarboxylase (1-18:0, 2-18:1), mitochondrial membrane (No2) | 0.0052083 prot_G8C1U4 [cytoplasm] + pmet_r_2470 [mitochondrial membrane] -> carbon dioxide [mitochondrial membrane] + phosphatidylethanolamine (1-18:0, 2-18:1) [mitochondrial membrane] | several | - | G8C1U4_TETPH | -
PS decarboxylase (1-18:1, 2-18:1), mitochondrial membrane (arm) | H+ + phosphatidyl-L-serine (1-18:1, 2-18:1) -> pmet_r_2471 | mitochondrial membrane | - | G8BUC3_TETPH or G8C1U4_TETPH | -
PS decarboxylase (1-18:1, 2-18:1), mitochondrial membrane (No1) | 0.0052083 prot_G8BUC3 [cytoplasm] + pmet_r_2471 [mitochondrial membrane] -> carbon dioxide [mitochondrial membrane] + phosphatidylethanolamine (1-18:1, 2-18:1) [mitochondrial membrane] | several | - | G8BUC3_TETPH | -
PS decarboxylase (1-18:1, 2-18:1), mitochondrial membrane (No2) | 0.0052083 prot_G8C1U4 [cytoplasm] + pmet_r_2471 [mitochondrial membrane] -> carbon dioxide [mitochondrial membrane] + phosphatidylethanolamine (1-18:1, 2-18:1) [mitochondrial membrane] | several | - | G8C1U4_TETPH | -
PS decarboxylase (1-16:0, 2-16:1), Golgi membrane (No1) | phosphatidyl-L-serine (1-16:0, 2-16:1) [Golgi membrane] + H+ [Golgi membrane] + 0.0052083 prot_G8BY80 [cytoplasm] -> carbon dioxide [Golgi membrane] + phosphatidylethanolamine (1-16:0, 2-16:1) [Golgi membrane] | several | - | G8BY80_TETPH | -
PS decarboxylase (1-16:1, 2-16:1), Golgi membrane (No1) | H+ [Golgi membrane] + phosphatidyl-L-serine (1-16:1, 2-16:1) [Golgi membrane] + 0.0052083 prot_G8BY80 [cytoplasm] -> carbon dioxide [Golgi membrane] + phosphatidylethanolamine (1-16:1, 2-16:1) [Golgi membrane] | several | - | G8BY80_TETPH | -
PS decarboxylase (1-18:0, 2-16:1), Golgi membrane (No1) | H+ [Golgi membrane] + phosphatidyl-L-serine (1-18:0, 2-16:1) [Golgi membrane] + 0.0052083 prot_G8BY80 [cytoplasm] -> carbon dioxide [Golgi membrane] + phosphatidylethanolamine (1-18:0, 2-16:1) [Golgi membrane] | several | - | G8BY80_TETPH | -
PS decarboxylase (1-18:1, 2-16:1), Golgi membrane (No1) | H+ [Golgi membrane] + phosphatidyl-L-serine (1-18:1, 2-16:1) [Golgi membrane] + 0.0052083 prot_G8BY80 [cytoplasm] -> carbon dioxide [Golgi membrane] + phosphatidylethanolamine (1-18:1, 2-16:1) [Golgi membrane] | several | - | G8BY80_TETPH | -
PS decarboxylase (1-16:0, 2-18:1), Golgi membrane (No1) | H+ [Golgi membrane] + phosphatidyl-L-serine (1-16:0, 2-18:1) [Golgi membrane] + 0.0052083 prot_G8BY80 [cytoplasm] -> carbon dioxide [Golgi membrane] + phosphatidylethanolamine (1-16:0, 2-18:1) [Golgi membrane] | several | - | G8BY80_TETPH | -
PS decarboxylase (1-16:1, 2-18:1), Golgi membrane (No1) | H+ [Golgi membrane] + phosphatidyl-L-serine (1-16:1, 2-18:1) [Golgi membrane] + 0.0052083 prot_G8BY80 [cytoplasm] -> carbon dioxide [Golgi membrane] + phosphatidylethanolamine (1-16:1, 2-18:1) [Golgi membrane] | several | - | G8BY80_TETPH | -
PS decarboxylase (1-18:0, 2-18:1), Golgi membrane (No1) | H+ [Golgi membrane] + phosphatidyl-L-serine (1-18:0, 2-18:1) [Golgi membrane] + 0.0052083 prot_G8BY80 [cytoplasm] -> carbon dioxide [Golgi membrane] + phosphatidylethanolamine (1-18:0, 2-18:1) [Golgi membrane] | several | - | G8BY80_TETPH | -
PS decarboxylase (1-18:1, 2-18:1), Golgi membrane (No1) | H+ [Golgi membrane] + phosphatidyl-L-serine (1-18:1, 2-18:1) [Golgi membrane] + 0.0052083 prot_G8BY80 [cytoplasm] -> carbon dioxide [Golgi membrane] + phosphatidylethanolamine (1-18:1, 2-18:1) [Golgi membrane] | several | - | G8BY80_TETPH | -
PS decarboxylase (1-16:0, 2-16:1), vacuolar membrane (No1) | phosphatidyl-L-serine (1-16:0, 2-16:1) [vacuolar membrane] + H+ [vacuolar membrane] + 0.0052083 prot_G8BY80 [cytoplasm] -> carbon dioxide [vacuolar membrane] + phosphatidylethanolamine (1-16:0, 2-16:1) [vacuolar membrane] | several | - | G8BY80_TETPH | -
PS decarboxylase (1-16:1, 2-16:1), vacuolar membrane (No1) | H+ [vacuolar membrane] + phosphatidyl-L-serine (1-16:1, 2-16:1) [vacuolar membrane] + 0.0052083 prot_G8BY80 [cytoplasm] -> carbon dioxide [vacuolar membrane] + phosphatidylethanolamine (1-16:1, 2-16:1) [vacuolar membrane] | several | - | G8BY80_TETPH | -
PS decarboxylase (1-18:0, 2-16:1), vacuolar membrane (No1) | H+ [vacuolar membrane] + phosphatidyl-L-serine (1-18:0, 2-16:1) [vacuolar membrane] + 0.0052083 prot_G8BY80 [cytoplasm] -> carbon dioxide [vacuolar membrane] + phosphatidylethanolamine (1-18:0, 2-16:1) [vacuolar membrane] | several | - | G8BY80_TETPH | -
PS decarboxylase (1-18:1, 2-16:1), vacuolar membrane (No1) | H+ [vacuolar membrane] + phosphatidyl-L-serine (1-18:1, 2-16:1) [vacuolar membrane] + 0.0052083 prot_G8BY80 [cytoplasm] -> carbon dioxide [vacuolar membrane] + phosphatidylethanolamine (1-18:1, 2-16:1) [vacuolar membrane] | several | - | G8BY80_TETPH | -
PS decarboxylase (1-16:0, 2-18:1), vacuolar membrane (No1) | H+ [vacuolar membrane] + phosphatidyl-L-serine (1-16:0, 2-18:1) [vacuolar membrane] + 0.0052083 prot_G8BY80 [cytoplasm] -> carbon dioxide [vacuolar membrane] + phosphatidylethanolamine (1-16:0, 2-18:1) [vacuolar membrane] | several | - | G8BY80_TETPH | -
PS decarboxylase (1-16:1, 2-18:1), vacuolar membrane (No1) | H+ [vacuolar membrane] + phosphatidyl-L-serine (1-16:1, 2-18:1) [vacuolar membrane] + 0.0052083 prot_G8BY80 [cytoplasm] -> carbon dioxide [vacuolar membrane] + phosphatidylethanolamine (1-16:1, 2-18:1) [vacuolar membrane] | several | - | G8BY80_TETPH | -
PS decarboxylase (1-18:0, 2-18:1), vacuolar membrane (No1) | H+ [vacuolar membrane] + phosphatidyl-L-serine (1-18:0, 2-18:1) [vacuolar membrane] + 0.0052083 prot_G8BY80 [cytoplasm] -> carbon dioxide [vacuolar membrane] + phosphatidylethanolamine (1-18:0, 2-18:1) [vacuolar membrane] | several | - | G8BY80_TETPH | -
PS decarboxylase (1-18:1, 2-18:1), vacuolar membrane (No1) | H+ [vacuolar membrane] + phosphatidyl-L-serine (1-18:1, 2-18:1) [vacuolar membrane] + 0.0052083 prot_G8BY80 [cytoplasm] -> carbon dioxide [vacuolar membrane] + phosphatidylethanolamine (1-18:1, 2-18:1) [vacuolar membrane] | several | - | G8BY80_TETPH | -
PC phospholipase D (1-16:0, 2-16:1), cell envelope (No1) | phosphatidylcholine (1-16:0, 2-16:1) [cell envelope] + H2O [cell envelope] + 0.00029869 prot_G8BXF7 [cytoplasm] -> choline [cell envelope] + H+ [cell envelope] + phosphatidate (1-16:0, 2-16:1) [cell envelope] | several | - | G8BXF7_TETPH | -
PC phospholipase D (1-16:1, 2-16:1), cell envelope (No1) | H2O [cell envelope] + phosphatidylcholine (1-16:1, 2-16:1) [cell envelope] + 0.00029869 prot_G8BXF7 [cytoplasm] -> choline [cell envelope] + H+ [cell envelope] + phosphatidate (1-16:1, 2-16:1) [cell envelope] | several | - | G8BXF7_TETPH | -
PC phospholipase D (1-18:0, 2-16:1), cell envelope (No1) | H2O [cell envelope] + phosphatidylcholine (1-18:0, 2-16:1) [cell envelope] + 0.00029869 prot_G8BXF7 [cytoplasm] -> choline [cell envelope] + H+ [cell envelope] + phosphatidate (1-18:0, 2-16:1) [cell envelope] | several | - | G8BXF7_TETPH | -
PC phospholipase D (1-18:1, 2-16:1), cell envelope (No1) | H2O [cell envelope] + phosphatidylcholine (1-18:1, 2-16:1) [cell envelope] + 0.00029869 prot_G8BXF7 [cytoplasm] -> choline [cell envelope] + H+ [cell envelope] + phosphatidate (1-18:1, 2-16:1) [cell envelope] | several | - | G8BXF7_TETPH | -
PC phospholipase D (1-16:0, 2-18:1), cell envelope (No1) | H2O [cell envelope] + phosphatidylcholine (1-16:0, 2-18:1) [cell envelope] + 0.00029869 prot_G8BXF7 [cytoplasm] -> choline [cell envelope] + H+ [cell envelope] + phosphatidate (1-16:0, 2-18:1) [cell envelope] | several | - | G8BXF7_TETPH | -
PC phospholipase D (1-16:1, 2-18:1), cell envelope (No1) | H2O [cell envelope] + phosphatidylcholine (1-16:1, 2-18:1) [cell envelope] + 0.00029869 prot_G8BXF7 [cytoplasm] -> choline [cell envelope] + H+ [cell envelope] + phosphatidate (1-16:1, 2-18:1) [cell envelope] | several | - | G8BXF7_TETPH | -
PC phospholipase D (1-18:0, 2-18:1), cell envelope (No1) | H2O [cell envelope] + phosphatidylcholine (1-18:0, 2-18:1) [cell envelope] + 0.00029869 prot_G8BXF7 [cytoplasm] -> choline [cell envelope] + H+ [cell envelope] + phosphatidate (1-18:0, 2-18:1) [cell envelope] | several | - | G8BXF7_TETPH | -
PC phospholipase D (1-18:1, 2-18:1), cell envelope (No1) | H2O [cell envelope] + phosphatidylcholine (1-18:1, 2-18:1) [cell envelope] + 0.00029869 prot_G8BXF7 [cytoplasm] -> choline [cell envelope] + H+ [cell envelope] + phosphatidate (1-18:1, 2-18:1) [cell envelope] | several | - | G8BXF7_TETPH | -
TAG lipase (1-16:0, 2-16:1, 3-16:0), lipid particle (arm) | triglyceride (1-16:0, 2-16:1, 3-16:0) + H2O -> pmet_r_3264 | lipid particle | - | G8C0P0_TETPH or G8BVF0_TETPH or G8C0A8_TETPH or G8BX42_TETPH or G8C035_TETPH | -
TAG lipase (1-16:0, 2-16:1, 3-16:0), lipid particle (No1) | pmet_r_3264 [lipid particle] + 0.00015579 prot_G8C0P0 [cytoplasm] -> H+ [lipid particle] + palmitate [lipid particle] + diglyceride (1-16:0, 2-16:1) [lipid particle] | several | - | G8C0P0_TETPH | -
TAG lipase (1-16:0, 2-16:1, 3-16:0), lipid particle (No2) | 0.00015579 prot_G8BVF0 [cytoplasm] + pmet_r_3264 [lipid particle] -> H+ [lipid particle] + palmitate [lipid particle] + diglyceride (1-16:0, 2-16:1) [lipid particle] | several | - | G8BVF0_TETPH | -
TAG lipase (1-16:0, 2-16:1, 3-16:0), lipid particle (No3) | pmet_r_3264 [lipid particle] + 0.00015579 prot_G8C0A8 [cytoplasm] -> H+ [lipid particle] + palmitate [lipid particle] + diglyceride (1-16:0, 2-16:1) [lipid particle] | several | - | G8C0A8_TETPH | -
TAG lipase (1-16:0, 2-16:1, 3-16:0), lipid particle (No4) | 0.00015579 prot_G8BX42 [cytoplasm] + pmet_r_3264 [lipid particle] -> H+ [lipid particle] + palmitate [lipid particle] + diglyceride (1-16:0, 2-16:1) [lipid particle] | several | - | G8BX42_TETPH | -
TAG lipase (1-16:0, 2-16:1, 3-16:0), lipid particle (No5) | pmet_r_3264 [lipid particle] + 0.00015579 prot_G8C035 [cytoplasm] -> H+ [lipid particle] + palmitate [lipid particle] + diglyceride (1-16:0, 2-16:1) [lipid particle] | several | - | G8C035_TETPH | -
TAG lipase (1-16:0, 2-16:1, 3-16:1), lipid particle (arm) | triglyceride (1-16:0, 2-16:1, 3-16:1) + H2O -> pmet_r_3265 | lipid particle | - | G8BVF0_TETPH or G8C0A8_TETPH or G8BX42_TETPH or G8C035_TETPH | -
TAG lipase (1-16:0, 2-16:1, 3-16:1), lipid particle (No1) | 0.00015579 prot_G8BVF0 [cytoplasm] + pmet_r_3265 [lipid particle] -> H+ [lipid particle] + palmitoleate [lipid particle] + diglyceride (1-16:0, 2-16:1) [lipid particle] | several | - | G8BVF0_TETPH | -
TAG lipase (1-16:0, 2-16:1, 3-16:1), lipid particle (No2) | 0.00015579 prot_G8C0A8 [cytoplasm] + pmet_r_3265 [lipid particle] -> H+ [lipid particle] + palmitoleate [lipid particle] + diglyceride (1-16:0, 2-16:1) [lipid particle] | several | - | G8C0A8_TETPH | -
TAG lipase (1-16:0, 2-16:1, 3-16:1), lipid particle (No3) | 0.00015579 prot_G8BX42 [cytoplasm] + pmet_r_3265 [lipid particle] -> H+ [lipid particle] + palmitoleate [lipid particle] + diglyceride (1-16:0, 2-16:1) [lipid particle] | several | - | G8BX42_TETPH | -
TAG lipase (1-16:0, 2-16:1, 3-16:1), lipid particle (No4) | 0.00015579 prot_G8C035 [cytoplasm] + pmet_r_3265 [lipid particle] -> H+ [lipid particle] + palmitoleate [lipid particle] + diglyceride (1-16:0, 2-16:1) [lipid particle] | several | - | G8C035_TETPH | -
TAG lipase (1-16:0, 2-16:1, 3-18:0), lipid particle (arm) | triglyceride (1-16:0, 2-16:1, 3-18:0) + H2O -> pmet_r_3266 | lipid particle | - | G8BVF0_TETPH or G8C0A8_TETPH or G8BX42_TETPH or G8C035_TETPH | -
TAG lipase (1-16:0, 2-16:1, 3-18:0), lipid particle (No1) | 0.00015579 prot_G8BVF0 [cytoplasm] + pmet_r_3266 [lipid particle] -> H+ [lipid particle] + stearate [lipid particle] + diglyceride (1-16:0, 2-16:1) [lipid particle] | several | - | G8BVF0_TETPH | -
TAG lipase (1-16:0, 2-16:1, 3-18:0), lipid particle (No2) | 0.00015579 prot_G8C0A8 [cytoplasm] + pmet_r_3266 [lipid particle] -> H+ [lipid particle] + stearate [lipid particle] + diglyceride (1-16:0, 2-16:1) [lipid particle] | several | - | G8C0A8_TETPH | -
TAG lipase (1-16:0, 2-16:1, 3-18:0), lipid particle (No3) | 0.00015579 prot_G8BX42 [cytoplasm] + pmet_r_3266 [lipid particle] -> H+ [lipid particle] + stearate [lipid particle] + diglyceride (1-16:0, 2-16:1) [lipid particle] | several | - | G8BX42_TETPH | -
TAG lipase (1-16:0, 2-16:1, 3-18:0), lipid particle (No4) | 0.00015579 prot_G8C035 [cytoplasm] + pmet_r_3266 [lipid particle] -> H+ [lipid particle] + stearate [lipid particle] + diglyceride (1-16:0, 2-16:1) [lipid particle] | several | - | G8C035_TETPH | -
TAG lipase (1-16:0, 2-16:1, 3-18:1), lipid particle (arm) | triglyceride (1-16:0, 2-16:1, 3-18:1) + H2O -> pmet_r_3267 | lipid particle | - | G8BVF0_TETPH or G8C0A8_TETPH or G8BX42_TETPH or G8C035_TETPH | -
TAG lipase (1-16:0, 2-16:1, 3-18:1), lipid particle (No1) | 0.00015579 prot_G8BVF0 [cytoplasm] + pmet_r_3267 [lipid particle] -> H+ [lipid particle] + oleate [lipid particle] + diglyceride (1-16:0, 2-16:1) [lipid particle] | several | - | G8BVF0_TETPH | -
TAG lipase (1-16:0, 2-16:1, 3-18:1), lipid particle (No2) | 0.00015579 prot_G8C0A8 [cytoplasm] + pmet_r_3267 [lipid particle] -> H+ [lipid particle] + oleate [lipid particle] + diglyceride (1-16:0, 2-16:1) [lipid particle] | several | - | G8C0A8_TETPH | -
TAG lipase (1-16:0, 2-16:1, 3-18:1), lipid particle (No3) | 0.00015579 prot_G8BX42 [cytoplasm] + pmet_r_3267 [lipid particle] -> H+ [lipid particle] + oleate [lipid particle] + diglyceride (1-16:0, 2-16:1) [lipid particle] | several | - | G8BX42_TETPH | -
TAG lipase (1-16:0, 2-16:1, 3-18:1), lipid particle (No4) | 0.00015579 prot_G8C035 [cytoplasm] + pmet_r_3267 [lipid particle] -> H+ [lipid particle] + oleate [lipid particle] + diglyceride (1-16:0, 2-16:1) [lipid particle] | several | - | G8C035_TETPH | -
TAG lipase (1-16:1, 2-16:1, 3-16:0), lipid particle (arm) | triglyceride (1-16:1, 2-16:1, 3-16:0) + H2O -> pmet_r_3268 | lipid particle | - | G8BVF0_TETPH or G8C0A8_TETPH or G8BX42_TETPH or G8C035_TETPH | -
TAG lipase (1-16:1, 2-16:1, 3-16:0), lipid particle (No1) | 0.00015579 prot_G8BVF0 [cytoplasm] + pmet_r_3268 [lipid particle] -> H+ [lipid particle] + palmitate [lipid particle] + diglyceride (1-16:1, 2-16:1) [lipid particle] | several | - | G8BVF0_TETPH | -
TAG lipase (1-16:1, 2-16:1, 3-16:0), lipid particle (No2) | 0.00015579 prot_G8C0A8 [cytoplasm] + pmet_r_3268 [lipid particle] -> H+ [lipid particle] + palmitate [lipid particle] + diglyceride (1-16:1, 2-16:1) [lipid particle] | several | - | G8C0A8_TETPH | -
TAG lipase (1-16:1, 2-16:1, 3-16:0), lipid particle (No3) | 0.00015579 prot_G8BX42 [cytoplasm] + pmet_r_3268 [lipid particle] -> H+ [lipid particle] + palmitate [lipid particle] + diglyceride (1-16:1, 2-16:1) [lipid particle] | several | - | G8BX42_TETPH | -
TAG lipase (1-16:1, 2-16:1, 3-16:0), lipid particle (No4) | 0.00015579 prot_G8C035 [cytoplasm] + pmet_r_3268 [lipid particle] -> H+ [lipid particle] + palmitate [lipid particle] + diglyceride (1-16:1, 2-16:1) [lipid particle] | several | - | G8C035_TETPH | -
TAG lipase (1-16:1, 2-16:1, 3-16:1), lipid particle (arm) | triglyceride (1-16:1, 2-16:1, 3-16:1) + H2O -> pmet_r_3269 | lipid particle | - | G8BVF0_TETPH or G8C0A8_TETPH or G8BX42_TETPH or G8C035_TETPH | -
TAG lipase (1-16:1, 2-16:1, 3-16:1), lipid particle (No1) | 0.00015579 prot_G8BVF0 [cytoplasm] + pmet_r_3269 [lipid particle] -> H+ [lipid particle] + palmitoleate [lipid particle] + diglyceride (1-16:1, 2-16:1) [lipid particle] | several | - | G8BVF0_TETPH | -
TAG lipase (1-16:1, 2-16:1, 3-16:1), lipid particle (No2) | 0.00015579 prot_G8C0A8 [cytoplasm] + pmet_r_3269 [lipid particle] -> H+ [lipid particle] + palmitoleate [lipid particle] + diglyceride (1-16:1, 2-16:1) [lipid particle] | several | - | G8C0A8_TETPH | -
TAG lipase (1-16:1, 2-16:1, 3-16:1), lipid particle (No3) | 0.00015579 prot_G8BX42 [cytoplasm] + pmet_r_3269 [lipid particle] -> H+ [lipid particle] + palmitoleate [lipid particle] + diglyceride (1-16:1, 2-16:1) [lipid particle] | several | - | G8BX42_TETPH | -
TAG lipase (1-16:1, 2-16:1, 3-16:1), lipid particle (No4) | 0.00015579 prot_G8C035 [cytoplasm] + pmet_r_3269 [lipid particle] -> H+ [lipid particle] + palmitoleate [lipid particle] + diglyceride (1-16:1, 2-16:1) [lipid particle] | several | - | G8C035_TETPH | -
TAG lipase (1-16:1, 2-16:1, 3-18:0), lipid particle (arm) | triglyceride (1-16:1, 2-16:1, 3-18:0) + H2O -> pmet_r_3270 | lipid particle | - | G8BVF0_TETPH or G8C0A8_TETPH or G8BX42_TETPH or G8C035_TETPH | -
TAG lipase (1-16:1, 2-16:1, 3-18:0), lipid particle (No1) | 0.00015579 prot_G8BVF0 [cytoplasm] + pmet_r_3270 [lipid particle] -> H+ [lipid particle] + stearate [lipid particle] + diglyceride (1-16:1, 2-16:1) [lipid particle] | several | - | G8BVF0_TETPH | -
TAG lipase (1-16:1, 2-16:1, 3-18:0), lipid particle (No2) | 0.00015579 prot_G8C0A8 [cytoplasm] + pmet_r_3270 [lipid particle] -> H+ [lipid particle] + stearate [lipid particle] + diglyceride (1-16:1, 2-16:1) [lipid particle] | several | - | G8C0A8_TETPH | -
TAG lipase (1-16:1, 2-16:1, 3-18:0), lipid particle (No3) | 0.00015579 prot_G8BX42 [cytoplasm] + pmet_r_3270 [lipid particle] -> H+ [lipid particle] + stearate [lipid particle] + diglyceride (1-16:1, 2-16:1) [lipid particle] | several | - | G8BX42_TETPH | -
TAG lipase (1-16:1, 2-16:1, 3-18:0), lipid particle (No4) | 0.00015579 prot_G8C035 [cytoplasm] + pmet_r_3270 [lipid particle] -> H+ [lipid particle] + stearate [lipid particle] + diglyceride (1-16:1, 2-16:1) [lipid particle] | several | - | G8C035_TETPH | -
TAG lipase (1-16:1, 2-16:1, 3-18:1), lipid particle (arm) | triglyceride (1-16:1, 2-16:1, 3-18:1) + H2O -> pmet_r_3271 | lipid particle | - | G8BVF0_TETPH or G8C0A8_TETPH or G8BX42_TETPH or G8C035_TETPH | -
TAG lipase (1-16:1, 2-16:1, 3-18:1), lipid particle (No1) | 0.00015579 prot_G8BVF0 [cytoplasm] + pmet_r_3271 [lipid particle] -> H+ [lipid particle] + oleate [lipid particle] + diglyceride (1-16:1, 2-16:1) [lipid particle] | several | - | G8BVF0_TETPH | -
TAG lipase (1-16:1, 2-16:1, 3-18:1), lipid particle (No2) | 0.00015579 prot_G8C0A8 [cytoplasm] + pmet_r_3271 [lipid particle] -> H+ [lipid particle] + oleate [lipid particle] + diglyceride (1-16:1, 2-16:1) [lipid particle] | several | - | G8C0A8_TETPH | -
TAG lipase (1-16:1, 2-16:1, 3-18:1), lipid particle (No3) | 0.00015579 prot_G8BX42 [cytoplasm] + pmet_r_3271 [lipid particle] -> H+ [lipid particle] + oleate [lipid particle] + diglyceride (1-16:1, 2-16:1) [lipid particle] | several | - | G8BX42_TETPH | -
TAG lipase (1-16:1, 2-16:1, 3-18:1), lipid particle (No4) | 0.00015579 prot_G8C035 [cytoplasm] + pmet_r_3271 [lipid particle] -> H+ [lipid particle] + oleate [lipid particle] + diglyceride (1-16:1, 2-16:1) [lipid particle] | several | - | G8C035_TETPH | -
TAG lipase (1-18:0, 2-16:1, 3-16:0), lipid particle (arm) | triglyceride (1-18:0, 2-16:1, 3-16:0) + H2O -> pmet_r_3272 | lipid particle | - | G8BVF0_TETPH or G8C0A8_TETPH or G8BX42_TETPH or G8C035_TETPH | -
TAG lipase (1-18:0, 2-16:1, 3-16:0), lipid particle (No1) | 0.00015579 prot_G8BVF0 [cytoplasm] + pmet_r_3272 [lipid particle] -> H+ [lipid particle] + palmitate [lipid particle] + diglyceride (1-18:0, 2-16:1) [lipid particle] | several | - | G8BVF0_TETPH | -
TAG lipase (1-18:0, 2-16:1, 3-16:0), lipid particle (No2) | 0.00015579 prot_G8C0A8 [cytoplasm] + pmet_r_3272 [lipid particle] -> H+ [lipid particle] + palmitate [lipid particle] + diglyceride (1-18:0, 2-16:1) [lipid particle] | several | - | G8C0A8_TETPH | -
TAG lipase (1-18:0, 2-16:1, 3-16:0), lipid particle (No3) | 0.00015579 prot_G8BX42 [cytoplasm] + pmet_r_3272 [lipid particle] -> H+ [lipid particle] + palmitate [lipid particle] + diglyceride (1-18:0, 2-16:1) [lipid particle] | several | - | G8BX42_TETPH | -
TAG lipase (1-18:0, 2-16:1, 3-16:0), lipid particle (No4) | 0.00015579 prot_G8C035 [cytoplasm] + pmet_r_3272 [lipid particle] -> H+ [lipid particle] + palmitate [lipid particle] + diglyceride (1-18:0, 2-16:1) [lipid particle] | several | - | G8C035_TETPH | -
TAG lipase (1-18:0, 2-16:1, 3-16:1), lipid particle (arm) | triglyceride (1-18:0, 2-16:1, 3-16:1) + H2O -> pmet_r_3273 | lipid particle | - | G8BVF0_TETPH or G8C0A8_TETPH or G8BX42_TETPH or G8C035_TETPH | -
TAG lipase (1-18:0, 2-16:1, 3-16:1), lipid particle (No1) | 0.00015579 prot_G8BVF0 [cytoplasm] + pmet_r_3273 [lipid particle] -> H+ [lipid particle] + palmitoleate [lipid particle] + diglyceride (1-18:0, 2-16:1) [lipid particle] | several | - | G8BVF0_TETPH | -
TAG lipase (1-18:0, 2-16:1, 3-16:1), lipid particle (No2) | 0.00015579 prot_G8C0A8 [cytoplasm] + pmet_r_3273 [lipid particle] -> H+ [lipid particle] + palmitoleate [lipid particle] + diglyceride (1-18:0, 2-16:1) [lipid particle] | several | - | G8C0A8_TETPH | -
TAG lipase (1-18:0, 2-16:1, 3-16:1), lipid particle (No3) | 0.00015579 prot_G8BX42 [cytoplasm] + pmet_r_3273 [lipid particle] -> H+ [lipid particle] + palmitoleate [lipid particle] + diglyceride (1-18:0, 2-16:1) [lipid particle] | several | - | G8BX42_TETPH | -
TAG lipase (1-18:0, 2-16:1, 3-16:1), lipid particle (No4) | 0.00015579 prot_G8C035 [cytoplasm] + pmet_r_3273 [lipid particle] -> H+ [lipid particle] + palmitoleate [lipid particle] + diglyceride (1-18:0, 2-16:1) [lipid particle] | several | - | G8C035_TETPH | -
TAG lipase (1-18:0, 2-16:1, 3-18:0), lipid particle (arm) | triglyceride (1-18:0, 2-16:1, 3-18:0) + H2O -> pmet_r_3274 | lipid particle | - | G8BVF0_TETPH or G8C0A8_TETPH or G8BX42_TETPH or G8C035_TETPH | -
TAG lipase (1-18:0, 2-16:1, 3-18:0), lipid particle (No1) | 0.00015579 prot_G8BVF0 [cytoplasm] + pmet_r_3274 [lipid particle] -> H+ [lipid particle] + stearate [lipid particle] + diglyceride (1-18:0, 2-16:1) [lipid particle] | several | - | G8BVF0_TETPH | -
TAG lipase (1-18:0, 2-16:1, 3-18:0), lipid particle (No2) | 0.00015579 prot_G8C0A8 [cytoplasm] + pmet_r_3274 [lipid particle] -> H+ [lipid particle] + stearate [lipid particle] + diglyceride (1-18:0, 2-16:1) [lipid particle] | several | - | G8C0A8_TETPH | -
TAG lipase (1-18:0, 2-16:1, 3-18:0), lipid particle (No3) | 0.00015579 prot_G8BX42 [cytoplasm] + pmet_r_3274 [lipid particle] -> H+ [lipid particle] + stearate [lipid particle] + diglyceride (1-18:0, 2-16:1) [lipid particle] | several | - | G8BX42_TETPH | -
TAG lipase (1-18:0, 2-16:1, 3-18:0), lipid particle (No4) | 0.00015579 prot_G8C035 [cytoplasm] + pmet_r_3274 [lipid particle] -> H+ [lipid particle] + stearate [lipid particle] + diglyceride (1-18:0, 2-16:1) [lipid particle] | several | - | G8C035_TETPH | -
TAG lipase (1-18:0, 2-16:1, 3-18:1), lipid particle (arm) | triglyceride (1-18:0, 2-16:1, 3-18:1) + H2O -> pmet_r_3275 | lipid particle | - | G8BVF0_TETPH or G8C0A8_TETPH or G8BX42_TETPH or G8C035_TETPH | -
TAG lipase (1-18:0, 2-16:1, 3-18:1), lipid particle (No1) | 0.00015579 prot_G8BVF0 [cytoplasm] + pmet_r_3275 [lipid particle] -> H+ [lipid particle] + oleate [lipid particle] + diglyceride (1-18:0, 2-16:1) [lipid particle] | several | - | G8BVF0_TETPH | -
TAG lipase (1-18:0, 2-16:1, 3-18:1), lipid particle (No2) | 0.00015579 prot_G8C0A8 [cytoplasm] + pmet_r_3275 [lipid particle] -> H+ [lipid particle] + oleate [lipid particle] + diglyceride (1-18:0, 2-16:1) [lipid particle] | several | - | G8C0A8_TETPH | -
TAG lipase (1-18:0, 2-16:1, 3-18:1), lipid particle (No3) | 0.00015579 prot_G8BX42 [cytoplasm] + pmet_r_3275 [lipid particle] -> H+ [lipid particle] + oleate [lipid particle] + diglyceride (1-18:0, 2-16:1) [lipid particle] | several | - | G8BX42_TETPH | -
TAG lipase (1-18:0, 2-16:1, 3-18:1), lipid particle (No4) | 0.00015579 prot_G8C035 [cytoplasm] + pmet_r_3275 [lipid particle] -> H+ [lipid particle] + oleate [lipid particle] + diglyceride (1-18:0, 2-16:1) [lipid particle] | several | - | G8C035_TETPH | -
TAG lipase (1-18:1, 2-16:1, 3-16:0), lipid particle (arm) | triglyceride (1-18:1, 2-16:1, 3-16:0) + H2O -> pmet_r_3276 | lipid particle | - | G8BVF0_TETPH or G8C0A8_TETPH or G8BX42_TETPH or G8C035_TETPH | -
TAG lipase (1-18:1, 2-16:1, 3-16:0), lipid particle (No1) | 0.00015579 prot_G8BVF0 [cytoplasm] + pmet_r_3276 [lipid particle] -> H+ [lipid particle] + palmitate [lipid particle] + diglyceride (1-18:1, 2-16:1) [lipid particle] | several | - | G8BVF0_TETPH | -
TAG lipase (1-18:1, 2-16:1, 3-16:0), lipid particle (No2) | 0.00015579 prot_G8C0A8 [cytoplasm] + pmet_r_3276 [lipid particle] -> H+ [lipid particle] + palmitate [lipid particle] + diglyceride (1-18:1, 2-16:1) [lipid particle] | several | - | G8C0A8_TETPH | -
TAG lipase (1-18:1, 2-16:1, 3-16:0), lipid particle (No3) | 0.00015579 prot_G8BX42 [cytoplasm] + pmet_r_3276 [lipid particle] -> H+ [lipid particle] + palmitate [lipid particle] + diglyceride (1-18:1, 2-16:1) [lipid particle] | several | - | G8BX42_TETPH | -
TAG lipase (1-18:1, 2-16:1, 3-16:0), lipid particle (No4) | 0.00015579 prot_G8C035 [cytoplasm] + pmet_r_3276 [lipid particle] -> H+ [lipid particle] + palmitate [lipid particle] + diglyceride (1-18:1, 2-16:1) [lipid particle] | several | - | G8C035_TETPH | -
TAG lipase (1-18:1, 2-16:1, 3-16:1), lipid particle (arm) | triglyceride (1-18:1, 2-16:1, 3-16:1) + H2O -> pmet_r_3277 | lipid particle | - | G8BVF0_TETPH or G8C0A8_TETPH or G8BX42_TETPH or G8C035_TETPH | -
TAG lipase (1-18:1, 2-16:1, 3-16:1), lipid particle (No1) | 0.00015579 prot_G8BVF0 [cytoplasm] + pmet_r_3277 [lipid particle] -> H+ [lipid particle] + palmitoleate [lipid particle] + diglyceride (1-18:1, 2-16:1) [lipid particle] | several | - | G8BVF0_TETPH | -
TAG lipase (1-18:1, 2-16:1, 3-16:1), lipid particle (No2) | 0.00015579 prot_G8C0A8 [cytoplasm] + pmet_r_3277 [lipid particle] -> H+ [lipid particle] + palmitoleate [lipid particle] + diglyceride (1-18:1, 2-16:1) [lipid particle] | several | - | G8C0A8_TETPH | -
TAG lipase (1-18:1, 2-16:1, 3-16:1), lipid particle (No3) | 0.00015579 prot_G8BX42 [cytoplasm] + pmet_r_3277 [lipid particle] -> H+ [lipid particle] + palmitoleate [lipid particle] + diglyceride (1-18:1, 2-16:1) [lipid particle] | several | - | G8BX42_TETPH | -
TAG lipase (1-18:1, 2-16:1, 3-16:1), lipid particle (No4) | 0.00015579 prot_G8C035 [cytoplasm] + pmet_r_3277 [lipid particle] -> H+ [lipid particle] + palmitoleate [lipid particle] + diglyceride (1-18:1, 2-16:1) [lipid particle] | several | - | G8C035_TETPH | -